Aminoacyl-tRNA biosynthesis - Pluralibacter gergoviae
KEGG pathway pge00970
Organism: Pluralibacter gergoviae (Prokaryotes > Bacteria > Enterobacteria > Pluralibacter)
Projected from a reference pathway through KEGG orthologs, so not all of it need apply to this organism.
Class: Genetic Information Processing > Translation

Reactions:
L-Tyrosine => L-Tyrosyl-tRNA(Tyr). ATP + L-Tyrosine + tRNA(Tyr) <=> AMP + Diphosphate + L-Tyrosyl-tRNA(Tyr) (R02918, EC 6.1.1.1). Catalysed by tyrosyl-tRNA synthetase: LG71_15705.
L-Alanine => L-Alanyl-tRNA. ATP + L-Alanine + tRNA(Ala) <=> AMP + Diphosphate + L-Alanyl-tRNA (R03038, EC 6.1.1.7). Catalysed by alanyl-tRNA synthetase: LG71_09825, LG71_24865.
L-Arginine => L-Arginyl-tRNA(Arg). ATP + L-Arginine + tRNA(Arg) <=> AMP + Diphosphate + L-Arginyl-tRNA(Arg) (R03646, EC 6.1.1.19). Catalysed by arginyl-tRNA synthetase: LG71_03830, LG71_14405.
L-Asparagine => L-Asparaginyl-tRNA(Asn). ATP + L-Asparagine + tRNA(Asn) <=> AMP + Diphosphate + L-Asparaginyl-tRNA(Asn) (R03648, EC 6.1.1.22). Catalysed by asparaginyl-tRNA synthetase: LG71_19880.
L-Cysteine => L-Cysteinyl-tRNA(Cys). ATP + L-Cysteine + tRNA(Cys) <=> AMP + Diphosphate + L-Cysteinyl-tRNA(Cys) (R03650, EC 6.1.1.16). Catalysed by cysteinyl-tRNA synthetase: cysS (LG71_22580).
L-Glutamine => Glutaminyl-tRNA. ATP + L-Glutamine + tRNA(Gln) <=> AMP + Diphosphate + Glutaminyl-tRNA (R03652, EC 6.1.1.18). Catalysed by glutaminyl-tRNA synthetase: LG71_21585.
Glycine => Glycyl-tRNA(Gly). ATP + Glycine + tRNA(Gly) <=> AMP + Diphosphate + Glycyl-tRNA(Gly) (R03654, EC 6.1.1.14). Catalysed by glycyl-tRNA synthetase alpha chain: LG71_02040; glycyl-tRNA synthetase beta chain: LG71_02035.
L-Histidine => L-Histidyl-tRNA(His). ATP + L-Histidine + tRNA(His) <=> AMP + Diphosphate + L-Histidyl-tRNA(His) (R03655, EC 6.1.1.21). Catalysed by histidyl-tRNA synthetase: hisS (LG71_10980).
L-Isoleucine => L-Isoleucyl-tRNA(Ile). ATP + L-Isoleucine + tRNA(Ile) <=> AMP + Diphosphate + L-Isoleucyl-tRNA(Ile) (R03656, EC 6.1.1.5). Catalysed by isoleucyl-tRNA synthetase: ileS (LG71_24890).
L-Leucine => L-Leucyl-tRNA. ATP + L-Leucine + tRNA(Leu) <=> AMP + Diphosphate + L-Leucyl-tRNA (R03657, EC 6.1.1.4). Catalysed by leucyl-tRNA synthetase: leuS (LG71_21715).
L-Lysine => L-Lysyl-tRNA. ATP + L-Lysine + tRNA(Lys) <=> AMP + Diphosphate + L-Lysyl-tRNA (R03658, EC 6.1.1.6). Catalysed by lysyl-tRNA synthetase, class II: lysS (LG71_08875).
L-Methionine => L-Methionyl-tRNA. ATP + L-Methionine + tRNA(Met) <=> AMP + Diphosphate + L-Methionyl-tRNA (R03659, EC 6.1.1.10). Catalysed by methionyl-tRNA synthetase: metG (LG71_12670).
L-Methionyl-tRNA + 10-Formyltetrahydrofolate <=> Tetrahydrofolate + N-Formylmethionyl-tRNA (R03940, EC 2.1.2.9). Catalysed by methionyl-tRNA formyltransferase: fmt (LG71_02505).
L-Phenylalanine => L-Phenylalanyl-tRNA(Phe). ATP + L-Phenylalanine + tRNA(Phe) <=> AMP + Diphosphate + L-Phenylalanyl-tRNA(Phe) (R03660, EC 6.1.1.20). Catalysed by phenylalanyl-tRNA synthetase alpha chain: LG71_15245; phenylalanyl-tRNA synthetase beta chain: pheT (LG71_15250).
L-Proline => L-Prolyl-tRNA(Pro). ATP + L-Proline + tRNA(Pro) <=> AMP + Diphosphate + L-Prolyl-tRNA(Pro) (R03661, EC 6.1.1.15). Catalysed by prolyl-tRNA synthetase: LG71_24110.
L-Serine => L-Seryl-tRNA(Ser). ATP + L-Serine + tRNA(Ser) <=> AMP + Diphosphate + L-Seryl-tRNA(Ser) (R03662, EC 6.1.1.11). Catalysed by seryl-tRNA synthetase: LG71_20075.
L-Threonine => L-Threonyl-tRNA(Thr). ATP + L-Threonine + tRNA(Thr) <=> AMP + Diphosphate + L-Threonyl-tRNA(Thr) (R03663, EC 6.1.1.3). Catalysed by threonyl-tRNA synthetase: thrS (LG71_15225).
L-Tryptophan => L-Tryptophanyl-tRNA(Trp). ATP + L-Tryptophan + tRNA(Trp) <=> AMP + Diphosphate + L-Tryptophanyl-tRNA(Trp) (R03664, EC 6.1.1.2). Catalysed by tryptophanyl-tRNA synthetase: LG71_02855.
L-Valine => L-Valyl-tRNA(Val). ATP + L-Valine + tRNA(Val) <=> AMP + Diphosphate + L-Valyl-tRNA(Val) (R03665, EC 6.1.1.9). Catalysed by valyl-tRNA synthetase: LG71_00705.
L-Aspartate => L-Aspartyl-tRNA(Asp). tRNA(Asp) + L-Aspartate + ATP <=> L-Aspartyl-tRNA(Asp) + Diphosphate + AMP (R05577, EC 6.1.1.12). Catalysed by aspartyl-tRNA synthetase: LG71_14445.
L-Glutamate => L-Glutamyl-tRNA(Glu). tRNA(Glu) + L-Glutamate + ATP <=> L-Glutamyl-tRNA(Glu) + Diphosphate + AMP (R05578, EC 6.1.1.17). Catalysed by glutamyl-tRNA synthetase: gltX (LG71_11430).
L-Serine => L-Seryl-tRNA(Sec). ATP + L-Serine + tRNA(Sec) <=> AMP + Diphosphate + L-Seryl-tRNA(Sec) (R08218, EC 6.1.1.11). Catalysed by seryl-tRNA synthetase: LG71_20075.
L-Seryl-tRNA(Sec) => L-Selenocysteinyl-tRNA(Sec). L-Seryl-tRNA(Sec) + Selenophosphoric acid <=> L-Selenocysteinyl-tRNA(Sec) + Orthophosphate (R08219, EC 2.9.1.1). Catalysed by L-seryl-tRNA(Ser) seleniumtransferase: LG71_00180, LG71_02180.

Other genes on the map:
LG71_11445: tRNA-Ala [K14218]
LG71_11450: tRNA-Ala [K14218]
LG71_04795: tRNA-Ala [K14218]
LG71_24065: tRNA-Ala [K14218]
LG71_05275: tRNA-Ala [K14218]
LG71_04970: tRNA-Arg [K14219]
LG71_22515: tRNA-Arg [K14219]
LG71_09840: tRNA-Arg [K14219]
LG71_09850: tRNA-Arg [K14219]
LG71_09845: tRNA-Arg [K14219]
LG71_09855: tRNA-Arg [K14219]
LG71_11535: tRNA-Arg [K14219]
LG71_13270: tRNA-Asn [K14220]
LG71_13610: tRNA-Asn [K14220]
LG71_13310: tRNA-Asn [K14220]
LG71_13710: tRNA-Asn [K14220]
LG71_04810: tRNA-Asp [K14221]
LG71_24050: tRNA-Asp [K14221]
LG71_24000: tRNA-Asp [K14221]
LG71_14165: tRNA-Cys [K14222]
LG71_21630: tRNA-Gln [K14223]
LG71_21640: tRNA-Gln [K14223]
LG71_21650: tRNA-Gln [K14223]
LG71_21645: tRNA-Gln [K14223]
LG71_01520: tRNA-Glu [K14224]
LG71_04390: tRNA-Glu [K14224]
LG71_10605: tRNA-Glu [K14224]
LG71_02455: tRNA-Glu [K14224]
LG71_01925: tRNA-Gly [K14225]
LG71_06400: tRNA-Gly [K14225]
LG71_14160: tRNA-Gly [K14225]
LG71_06405: tRNA-Gly [K14225]
LG71_06410: tRNA-Gly [K14225]
LG71_08890: tRNA-Gly [K14225]
LG71_04975: tRNA-His [K14226]
LG71_04790: tRNA-Ile [K14227]
LG71_24070: tRNA-Ile [K14227]
LG71_05270: tRNA-Ile [K14227]
LG71_04980: tRNA-Leu [K14228]
LG71_25140: tRNA-Leu [K14228]
LG71_25150: tRNA-Leu [K14228]
LG71_25145: tRNA-Leu [K14228]
LG71_01080: tRNA-Leu [K14228]
LG71_14170: tRNA-Leu [K14228]
LG71_00630: tRNA-Leu [K14228]
LG71_21625: tRNA-Leu [K14228]
LG71_11410: tRNA-Lys [K14229]
LG71_21175: tRNA-Lys [K14229]
LG71_21170: tRNA-Lys [K14229]
LG71_21180: tRNA-Lys [K14229]
LG71_21190: tRNA-Lys [K14229]
LG71_17960: tRNA-Lys [K14229]
LG71_21620: tRNA-Met [K14230]
LG71_21635: tRNA-Met [K14230]
LG71_00455: tRNA-Met [K14230]
LG71_09240: tRNA-Met [K14230]
LG71_09245: tRNA-Met [K14230]
LG71_09250: tRNA-Met [K14230]
LG71_01045: tRNA-Met [K14230]
LG71_08515: tRNA-Phe [K14231]
LG71_06265: tRNA-Phe [K14231]
LG71_01950: tRNA-Pro [K14232]
LG71_04985: tRNA-Pro [K14232]
LG71_12280: tRNA-Pro [K14232]
LG71_13720: tRNA-Ser [K14233]
LG71_09835: tRNA-Ser [K14233]
LG71_19160: tRNA-Ser [K14233]
LG71_19180: tRNA-Ser [K14233]
LG71_19710: tRNA-Ser [K14233]
LG71_01505: tRNA-Thr [K14234]
LG71_01920: tRNA-Thr [K14234]
LG71_01935: tRNA-Thr [K14234]
LG71_23825: tRNA-Thr [K14234]
LG71_04815: tRNA-Trp [K14235]
LG71_01930: tRNA-Tyr [K14236]
LG71_15085: tRNA-Tyr [K14236]
LG71_15090: tRNA-Tyr [K14236]
LG71_15555: tRNA-Val [K14237]
LG71_15550: tRNA-Val [K14237]
LG71_15545: tRNA-Val [K14237]
LG71_11415: tRNA-Val [K14237]
LG71_11420: tRNA-Val [K14237]
LG71_21185: tRNA-Val [K14237]
LG71_11425: tRNA-Val [K14237]
